Organism: Aegilops tauschii
Source: MapMan bin assignment (PLAZA 5.0)

NADH:cytochrome-b5 reductase (2):
AET3Gv20767400, AET1Gv20725500

Cytochrome shuttle hemoprotein (4):
AET3Gv21225500, AET5Gv20367000, AET6Gv20627300, AET7Gv21055300

MapMan bin: Lipid metabolism > fatty acid biosynthesis > fatty acid desaturation > electron supply
Identifier: 5.1.7.1
Parent bin: Lipid metabolism > fatty acid biosynthesis > fatty acid desaturation
Child terms with annotated genes: Lipid metabolism > fatty acid biosynthesis > fatty acid desaturation > electron supply > NADH:cytochrome-b5 reductase (CBR1) (2); Lipid metabolism > fatty acid biosynthesis > fatty acid desaturation > electron supply > cytochrome electron shuttle hemoprotein (Cyt-b5) (4)
